# Lipid metabolism > phytosterol biosynthesis > phytosterol esterification > acyl-CoA:cholesterol acyltransferase

Organism: Physcomitrium patens
Source: MapMan bin assignment (PLAZA 5.0)

Genes assigned to this bin (3):
- LOC112279291 (acyl-CoA--sterol O-acyltransferase 1)
- LOC112288014 (putative long-chain-alcohol O-fatty-acyltransferase 5)
- Pp3c12_20130

Identifier: 5.5.4.2
Parent bin: Lipid metabolism > phytosterol biosynthesis > phytosterol esterification
